Organism: Psychrobacter phenylpyruvicus. Proteins placed by automatic annotation (unreviewed entries).

Sub-pathway: 2-amino-4-hydroxy-6-hydroxymethyl-7,8-dihydropteridine diphosphate from 7,8-dihydroneopterin triphosphate
Step 3 of 4: dihydroneopterin aldolase (EC 4.1.2.25); 7,8-dihydroneopterin epimerase (EC 5.1.99.8). Genes: folB (NCTC10526_01068, A0A379LKT4)
  7,8-dihydroneopterin = 6-hydroxymethyl-7,8-dihydropterin + glycolaldehyde [RHEA:10540]
  7,8-dihydroneopterin = 7,8-dihydromonapterin [RHEA:45328]

Sub-pathway: 7,8-dihydrofolate from 2-amino-4-hydroxy-6-hydroxymethyl-7,8-dihydropteridine diphosphate and 4-aminobenzoate
Step 1 of 2: dihydropteroate synthase (EC 2.5.1.15). Genes: folP (NCTC10526_01851, A0A379LLQ8)
  (7,8-dihydropterin-6-yl)methyl diphosphate + 4-aminobenzoate = 7,8-dihydropteroate + diphosphate [RHEA:19949]
Step 2 of 2: tetrahydrofolate synthase (EC 6.3.2.17); dihydrofolate synthase (EC 6.3.2.12). Genes: folC (NCTC10526_01629, A0A379LKZ5)
  (6S)-5,6,7,8-tetrahydrofolyl-(gamma-L-Glu)(n) + L-glutamate + ATP = (6S)-5,6,7,8-tetrahydrofolyl-(gamma-L-Glu)(n+1) + ADP + phosphate + H(+) [RHEA:10580]
  7,8-dihydropteroate + L-glutamate + ATP = 7,8-dihydrofolate + ADP + phosphate + H(+) [RHEA:23584]
  10-formyltetrahydrofolyl-(gamma-L-Glu)(n) + L-glutamate + ATP = 10-formyltetrahydrofolyl-(gamma-L-Glu)(n+1) + ADP + phosphate + H(+) [RHEA:51904]
  (6R)-5,10-methylenetetrahydrofolyl-(gamma-L-Glu)(n) + L-glutamate + ATP = (6R)-5,10-methylenetetrahydrofolyl-(gamma-L-Glu)(n+1) + ADP + phosphate + H(+) [RHEA:51912]

Sub-pathway: 5,6,7,8-tetrahydrofolate from 7,8-dihydrofolate
Step 1 of 1: dihydrofolate reductase (EC 1.5.1.3). Genes: folA_2 (NCTC10526_00014, A0A379LQT0)
  (6S)-5,6,7,8-tetrahydrofolate + NADP(+) = 7,8-dihydrofolate + NADPH + H(+) [RHEA:15009]

Not placed at a step:
Other members. Genes: folK (NCTC10526_00117, A0A379LGX1)

Pathway: tetrahydrofolate biosynthesis (cofactor biosynthesis) in Psychrobacter phenylpyruvicus.
